Organism: Zoysia japonica ssp. nagirizaki
Source: MapMan bin assignment (PLAZA 5.0)

Genes assigned to this bin (2):
- Zjn_sc00006.1.g01390.1.sm.mkhc
- Zjn_sc00194.1.g00330.1.sm.mkhc

MapMan bin: Protein homeostasis > ubiquitin-proteasome system > membrane-associated protein degradation > inner nuclear membrane-associated protein degradation (INMAD) > substrate-to-CDC48 bridging factor (PUX3/4/5)
Identifier: 19.2.4.5.1
Parent bin: Protein homeostasis > ubiquitin-proteasome system > membrane-associated protein degradation > inner nuclear membrane-associated protein degradation (INMAD)
